Base excision repair - Acidaminococcus fermentans
KEGG pathway afn03410
Organism: Acidaminococcus fermentans (Prokaryotes > Bacteria > other Bacillota > Acidaminococcus)
Genes are placed on KEGG's reference pathway by orthology. The organism may not use every step.
Class: Genetic Information Processing > Replication and repair

Base excision repair (BER) is the predominant DNA damage repair pathway for the processing of small base lesions, derived from oxidation and alkylation damages. BER is normally defined as DNA repair initiated by lesion-specific DNA glycosylases and completed by either of the two sub-pathways: short-patch BER where only one nucleotide is replaced and long-patch BER where 2-13 nucleotides are replaced. Each sub-pathway of BER relies on the formation of protein complexes that assemble at the site of the DNA lesion and facilitate repair in a coordinated fashion. This process of complex formation appears to provide an increase in specificity and efficiency to the BER pathway, thereby facilitating the maintenance of genome integrity by preventing the accumulation of highly toxic repair intermediates.

Genes:
- Acfer_1481: endonuclease III [K10773; EC 3.2.2.-, 4.2.99.18]
- Acfer_1864: A/G-specific adenine glycosylase [K03575; EC 3.2.2.31]
- Acfer_0444: formamidopyrimidine-DNA glycosylase [K10563; EC 3.2.2.23, 4.2.99.18]
- Acfer_0155: DNA-3-methyladenine glycosylase I [K01246; EC 3.2.2.20]
- Acfer_0104: phage SPO1 DNA polymerase-related protein [K21929; EC 3.2.2.27]
- Acfer_0626: exodeoxyribonuclease III [K01142; EC 3.1.11.2]
- Acfer_0662: apurinic endonuclease Apn1 [K01151; EC 3.1.21.2]
- Acfer_1518: single-stranded-DNA-specific exonuclease RecJ [K07462; EC 3.1.-.-]
- Acfer_0615: DNA ligase, NAD-dependent [K01972; EC 6.5.1.2]
